L-cysteine degradation IV

Organism: Dioscorea rotundata
Source: DrotundataCyc enzyme list, placed on PMN pathways by enzyme name (computationally predicted pathway/genome database)

Identifier: PWY-8452
Pathway class: L-cysteine Degradation
Evidence in the reference record: experimental

Reactions in order:
1. L-cysteine + an unsulfurated [sulfur carrier] => L-alanine + a sulfurated [sulfur carrier] (EC 2.8.1.7; RXN-12588)
   enzyme: cysteine desulfurase, encoded by DRNTG_18343, DRNTG_18344, DRNTG_32457, DRNTG_30282, DRNTG_28876

Genes (5): DRNTG_18343, DRNTG_18344, DRNTG_32457, DRNTG_30282, DRNTG_28876
